A KEGG organism pathway
Organism: Microbacterium wangchenii (Prokaryotes > Bacteria > Actinomycetota > Microbacterium)
Genes are placed on KEGG's reference pathway by orthology. The organism may not use every step.

Reaction sequence 1
1) Acetyl-CoA <=> Acetyl phosphate. Acetyl-CoA + Orthophosphate <=> CoA + Acetyl phosphate (R00230, EC 2.3.1.8). Catalysed by phosphate acetyltransferase: E4K62_13610.
2) Acetyl phosphate <=> Acetate. ATP + Acetate <=> ADP + Acetyl phosphate (R00315, EC 2.7.2.1). Catalysed by acetate kinase: E4K62_13605.

Reaction sequence 2 (genes listed for only part of it)
1) Acetyl-CoA => Pyruvate. Reaction R01196 or R10866. No gene is listed for this step.
2) Pyruvate => Phosphoenolpyruvate. ATP + Pyruvate + H2O <=> AMP + Phosphoenolpyruvate + Orthophosphate (R00199, EC 2.7.9.2). Catalysed by pyruvate, water dikinase: E4K62_06755.
3) Phosphoenolpyruvate => Oxaloacetate. Orthophosphate + Oxaloacetate <=> H2O + Phosphoenolpyruvate + CO2 (R00345, EC 4.1.1.31). Catalysed by phosphoenolpyruvate carboxylase: E4K62_12145.
Alternative to steps 2-3: Pyruvate => Oxaloacetate. ATP + Pyruvate + HCO3- <=> ADP + Orthophosphate + Oxaloacetate (R00344, EC 6.4.1.1). Catalysed by pyruvate carboxylase: E4K62_06920.
4) Oxaloacetate => (S)-Malate. Reaction R00342. No gene is listed for this step.
5) (S)-Malate <=> Fumarate. (S)-Malate <=> Fumarate + H2O (R01082, EC 4.2.1.2). Catalysed by fumarate hydratase, class II: E4K62_11975.
6) Fumarate <=> Succinate. Quinone + Succinate <=> Hydroquinone + Fumarate (R02164, EC 1.3.5.1). Catalysed by succinate dehydrogenase flavoprotein subunit: E4K62_04620; succinate dehydrogenase iron-sulfur subunit: E4K62_04615; succinate dehydrogenase cytochrome b subunit: sdhC (E4K62_04630); succinate dehydrogenase membrane anchor subunit: E4K62_04625.
7) Succinate => Succinyl-CoA. ATP + Succinate + CoA <=> ADP + Orthophosphate + Succinyl-CoA (R00405, EC 6.2.1.5). Catalysed by succinyl-CoA synthetase alpha subunit: sucD (E4K62_04010); succinyl-CoA synthetase beta subunit: sucC (E4K62_04005).
8) Succinyl-CoA => 2-Oxoglutarate. Reaction R01197. No gene is listed for this step.
9) 2-Oxoglutarate => Isocitrate. Isocitrate + NADP+ <=> 2-Oxoglutarate + CO2 + NADPH + H+ (R00267, EC 1.1.1.42). Catalysed by isocitrate dehydrogenase: E4K62_04175.
10) Isocitrate => cis-Aconitate. Isocitrate <=> cis-Aconitate + H2O (R01900, EC 4.2.1.3). Catalysed by aconitate hydratase A / 2-methylisocitrate dehydratase: E4K62_08970.
11) cis-Aconitate => Citrate. Citrate <=> cis-Aconitate + H2O (R01325, EC 4.2.1.3). Catalysed by aconitate hydratase A / 2-methylisocitrate dehydratase: E4K62_08970.
12) Citrate => (3S)-Citryl-CoA. Reaction R01322. No gene is listed for this step.
13) (3S)-Citryl-CoA => Oxaloacetate + Acetyl-CoA. Reaction R00354. No gene is listed for this step.

Further reactions
Acetoacetyl-CoA => Acetyl-CoA. 2 Acetyl-CoA <=> CoA + Acetoacetyl-CoA (R00238, EC 2.3.1.9). Catalysed by acetyl-CoA C-acetyltransferase: E4K62_15345, E4K62_16920.
10-Formyltetrahydrofolate => 5,10-Methenyltetrahydrofolate. 5,10-Methenyltetrahydrofolate + H2O <=> 10-Formyltetrahydrofolate + H+ (R01655, EC 3.5.4.9). Catalysed by methylenetetrahydrofolate dehydrogenase (NADP+) / methenyltetrahydrofolate cyclohydrolase: E4K62_04250.
5,10-Methenyltetrahydrofolate => 5,10-Methylenetetrahydrofolate. 5,10-Methylenetetrahydrofolate + NADP+ <=> 5,10-Methenyltetrahydrofolate + NADPH (R01220, EC 1.5.1.5). Catalysed by methylenetetrahydrofolate dehydrogenase (NADP+) / methenyltetrahydrofolate cyclohydrolase: E4K62_04250.
5,10-Methylenetetrahydrofolate => 5-Methyltetrahydrofolate. 5-Methyltetrahydrofolate + NAD+ <=> 5,10-Methylenetetrahydrofolate + NADH + H+ (R07168, EC 1.5.1.54). Catalysed by methylenetetrahydrofolate reductase (NADH): E4K62_17410.
Acetate => Acetyl-CoA. ATP + Acetate + CoA <=> AMP + Diphosphate + Acetyl-CoA (R00235, EC 6.2.1.1). Catalysed by acetyl-CoA synthetase: acs (E4K62_13470).

Name of this pathway: Carbon fixation pathways in prokaryotes - Microbacterium wangchenii
KEGG pathway mwa00720
Class: Metabolism > Energy metabolism

Carbon fixation is an important pathway for autotrophs living in various environments. Plants and cyanobacteria fix CO2 as organic compounds using solar energy mainly by the reductive pentose phosphate cycle (also called Calvin cycle, Calvin-Benson cycle, or Calvin-Benson-Bassham cycle). There are, at least, five additional carbon fixation pathways known to exist in autotrophic bacteria and archaea, which differ in reducing compounds, energy source, and oxygen sensitivity of enzymes. (i) The reductive citric acid cycle (Arnon-Buchanan cycle) is found in microaerophiles and anaerobes, such as green sulfur bacteria. In one complete turn of this cycle, four molecules of CO2 are fixed by the enzymes that are sensitive to oxygen, resulting in the production of one molecule of oxaloacetate, which is itself an intermediate of the cycle. (ii) The reductive acetyl-CoA pathway (Wood-Ljungdahl pathway) is found in strictly anaerobic bacteria and archaea (Proteobacteria, Planctomycetes, Spirochaetes, and Euryarchaeota), some of which are methane-forming. A bifunctional enzyme, carbon monoxide dehydrogenase/acetyl-CoA synthase, catalyzes the reactions from CO2 to CO and from CO2 to a methyl group, and then to generate acetyl-CoA. (iii) The 3-hydroxypropionate bicycle is found in some green non-sulphur bacteria of the family Chloroflexaceae. In one complete turn of this bicycle, three molecules of bicarbonate are converted into one molecule of pyruvate. In addition, this bicycle provides the secondary benefit of useful intermediates for biosynthesis: acetyl-CoA, glyoxylate, and succinyl-CoA. (iv) The hydroxypropionate-hydroxybutyrate cycle is found in aerobic Crenarchaeota, Acidianus, Metallosphaera, and Sulfolobales. Some of the intermediates and the carboxylation reactions are the same as in the 3-hydroxypropionate bicycle. One complete turn of this cycle generates two molecules of acetyl-CoA, one of which is reutilized in the the cycle and the other is removed for cell material biosynthesis. (v) The dicarboxylate-hydroxybutyrate cycle was named after its intermediates: succinate (a kind of dicarboxylate) and hydroxybutyrate. This cycle has been found only in Ignicoccus hospitals, a strictly anaerobic hyperthermophilic archaea. Recent genome study suggests that this cycle may exist in Desulfurococcales (to which Ignicoccus belongs) and Thermoproteales (a taxon close to the origin of archaea). The first half of the cycle, from acetyl-CoA to succinate-CoA, corresponds to the reductive citric acid cycle and the latter half of the cycle, from succinate-CoA to two molecules of acetyl-CoA, corresponds to the hydroxypropionate-hydroxybutyrate cycle.

Modules complete in this genome
Phosphate acetyltransferase-acetate kinase pathway, acetyl-CoA => acetate (M00579)
